Pathway: Carbon fixation in photosynthetic organisms - Methanosarcina lacustris
KEGG pathway mls00710
Organism: Methanosarcina lacustris (Prokaryotes > Archaea > Methanobacteriota > Methanosarcina)
Derived from the reference map by orthology, which does not show that the pathway is active here.
Class: Metabolism > Energy metabolism

[Reductive pentose phosphate cycle (Calvin cycle) (module M00165, partly present)]
1) CO2 + D-Ribulose 1,5-bisphosphate => 3-Phospho-D-glycerate. D-Ribulose 1,5-bisphosphate + CO2 + H2O <=> 2 3-Phospho-D-glycerate (R00024, EC 4.1.1.39). Catalysed by ribulose-bisphosphate carboxylase large chain: MSLAZ_0165.
2) 3-Phospho-D-glycerate => 3-Phospho-D-glyceroyl phosphate. ATP + 3-Phospho-D-glycerate <=> ADP + 3-Phospho-D-glyceroyl phosphate (R01512, EC 2.7.2.3). Catalysed by phosphoglycerate kinase: MSLAZ_2331.
3) 3-Phospho-D-glyceroyl phosphate => D-Glyceraldehyde 3-phosphate. D-Glyceraldehyde 3-phosphate + Orthophosphate + NAD+ <=> 3-Phospho-D-glyceroyl phosphate + NADH + H+ (R01061, EC 1.2.1.59). Catalysed by glyceraldehyde-3-phosphate dehydrogenase (NAD(P)+) (phosphorylating): MSLAZ_1558. Alternatively: D-Glyceraldehyde 3-phosphate + Orthophosphate + NADP+ <=> 3-Phospho-D-glyceroyl phosphate + NADPH + H+ (R01063, EC 1.2.1.59). Catalysed by glyceraldehyde-3-phosphate dehydrogenase (NAD(P)+) (phosphorylating): MSLAZ_1558.
4) D-Glyceraldehyde 3-phosphate <=> Glycerone phosphate (R01015, EC 5.3.1.1). Catalysed by triosephosphate isomerase (TIM): MSLAZ_0036.
5) D-Glyceraldehyde 3-phosphate + Glycerone phosphate => D-Fructose 1,6-bisphosphate. Reaction R01068. No gene is listed for this step.
6) D-Fructose 1,6-bisphosphate => D-Fructose 6-phosphate. D-Fructose 1,6-bisphosphate + H2O <=> D-Fructose 6-phosphate + Orthophosphate (R00762, EC 3.1.3.11). Catalysed by fructose-1,6-bisphosphatase II: MSLAZ_0699.
7) D-Fructose 6-phosphate + D-Glyceraldehyde 3-phosphate => D-Erythrose 4-phosphate + D-Xylulose 5-phosphate. Reaction R01067. No gene is listed for this step.
8) D-Erythrose 4-phosphate + Glycerone phosphate => Sedoheptulose 1,7-bisphosphate. Reaction R01829. No gene is listed for this step.
9) From the product of step 7: D-Erythrose 4-phosphate + D-Fructose 6-phosphate => Sedoheptulose 7-phosphate + D-Glyceraldehyde 3-phosphate. Reaction R08575. No gene is listed for this step.
10) From the product of step 8: Sedoheptulose 1,7-bisphosphate => Sedoheptulose 7-phosphate. Reaction R01845. No gene is listed for this step.
11) Sedoheptulose 7-phosphate + D-Glyceraldehyde 3-phosphate => D-Ribose 5-phosphate + D-Xylulose 5-phosphate. Reaction R01641. No gene is listed for this step.
12) D-Ribose 5-phosphate <=> D-Ribulose 5-phosphate (R01056, EC 5.3.1.6). Catalysed by ribose 5-phosphate isomerase A: MSLAZ_2147.
13) From the product of step 11: D-Xylulose 5-phosphate => D-Ribulose 5-phosphate. Reaction R01529. No gene is listed for this step.
14) D-Ribulose 5-phosphate => D-Ribulose 1,5-bisphosphate. Reaction R01523. No gene is listed for this step.

[Further reactions]
- Oxaloacetate => (S)-Malate. (S)-Malate + NAD+ <=> Oxaloacetate + NADH + H+ (R00342, EC 1.1.1.37). Catalysed by malate dehydrogenase: MSLAZ_2638.
- Pyruvate => Phosphoenolpyruvate. ATP + Pyruvate + Orthophosphate <=> AMP + Phosphoenolpyruvate + Diphosphate (R00206, EC 2.7.9.1). Catalysed by pyruvate, orthophosphate dikinase: MSLAZ_0342.
